EMBL GEMs Streptobacillus moniliformis DSM 12112: Cofactor and Prosthetic Group Biosynthesis
Organism: Streptobacillus moniliformis DSM 12112
36 reactions and 20 genes.
The model file names no subsystems; reactions are grouped by the subsystem or pathway that their identifiers have in BiGG, VMH, KEGG or MetaCyc, so a group may be only a fragment of its pathway.

1. 4-aminobenzoate synthase, EC 4.1.3.38
   4-amino-4-deoxychorismate => 4-Aminobenzoate + H+ + Pyruvate  (cytosol)
   Genes: mltG

2. Biotin synthase, EC 2.8.1.6
   Dethiobiotin + 2 Sulfur <=> Biotin + Hydrogen sulfide  (cytosol)

3. Dihydrofolate reductase, EC 1.5.1.3
   7,8-Dihydrofolate + H+ + NADPH <=> NADP+ + 5,6,7,8-Tetrahydrofolate  (cytosol)
   Genes: SMON_RS05000

4. GTP diphosphokinase, EC 2.7.6.5
   ATP + GTP => AMP + Guanosine 3'-diphosphate 5'-triphosphate + H+  (cytosol)
   Genes: SMON_RS04180

5. Guanosine 3'-diphosphate 5'-triphosphate 3'-diphosphatase, EC 3.1.7.2
   Guanosine 3'-diphosphate 5'-triphosphate + H2O => GTP + Diphosphate  (cytosol)

6. Isopentenyl-diphosphate D-isomerase, EC 5.3.3.2
   Isopentenyl diphosphate <=> Dimethylallyl diphosphate  (cytosol)
   Genes: fni

7. Dimethylallyltranstransferase, EC 2.5.1.1
   Dimethylallyl diphosphate + Isopentenyl diphosphate => Geranyl diphosphate + Diphosphate  (cytosol)
   Genes: SMON_RS03190

8. Geranyltranstransferase, EC 2.5.1.10
   Geranyl diphosphate + Isopentenyl diphosphate => Farnesyl diphosphate + Diphosphate  (cytosol)
   Genes: SMON_RS03190

9. Octaprenyl pyrophosphate synthase, EC 2.5.1.90
   Farnesyl diphosphate + 5 Isopentenyl diphosphate => All-trans-Octaprenyl diphosphate + 5 Diphosphate  (cytosol)

10. 1,4-dihydroxy-2-naphthoate octaprenyltransferase, EC 2.5.1.74
   1,4-Dihydroxy-2-naphthoate + H+ + All-trans-Octaprenyl diphosphate => 2-Demethylmenaquinol 8 + CO2 + Diphosphate  (cytosol)

11. S-adenosylmethione:2-demthylmenaquinole methyltransferase (menaquinone 8), EC 2.1.1.163
   2-Demethylmenaquinol 8 + S-Adenosyl-L-methionine => S-Adenosyl-L-homocysteine + H+ + Menaquinol 8  (cytosol)

12. Undecaprenyl diphosphate synthase, EC 2.5.1, 2.5.1.31, 2.5.1.
   Farnesyl diphosphate + 8 Isopentenyl diphosphate => 8 Diphosphate + Undecaprenyl diphosphate  (cytosol)
   Genes: uppS

13. NAD kinase, EC 2.7.1.23
   ATP + NAD+ => ADP + H+ + NADP+  (cytosol)
   Genes: WP_080513355.1

14. Naphthoate synthase, EC 4.1.3.36
   O-Succinylbenzoyl-CoA => CoA + 1,4-Dihydroxy-2-naphthoate  (cytosol)

15. Octanoate non-lipoylated apo domain ligase
   ATP + H+ + Octanoate (n-C8:0) => AMP + Octanoate (protein bound) + Diphosphate  (cytosol)
   Genes: SMON_RS06185

16. Lipoate synthase
   [4Fe-4S] iron-sulfur cluster + 2 S-Adenosyl-L-methionine + H+ + NAD+ + Octanoate (protein bound) => [2Fe-2S] iron-sulfur cluster + 2 5'-Deoxyadenosine + 2 Fe2+ + Lipoate (protein bound) + 2 L-Methionine + NADH  (cytosol)

17. Biotin synthase
   [2Fe-2S] iron-sulfur cluster + S-Adenosyl-L-methionine + Dethiobiotin => [2Fe-1S] desulfurated iron-sulfur cluster + Biotin + 5'-Deoxyadenosine + H+ + L-Methionine  (cytosol)

18. ISC [2Fe-2S] regeneration
   [2Fe-1S] desulfurated iron-sulfur cluster + IscS with bound sulfur + IscU scaffold protein => 4 H+ + IscS sulfur acceptor protein + IscU with bound [2Fe-2S] cluster  (cytosol)
   Genes: sufU and WP_052292060.1

19. ISC Cysteine desulfuration
   L-Cysteine + IscS sulfur acceptor protein => L-Alanine + IscS with bound sulfur  (cytosol)
   Genes: WP_052292060.1

20. ISC [2Fe-2S] Synthesis II
   FADH2 + 2 Fe2+ + 2 IscS with bound sulfur + IscU with bound [2Fe-2S] cluster => FAD + 6 H+ + 2 IscS sulfur acceptor protein + IscU with two bound [2Fe-2S] clusters  (cytosol)
   Genes: sufU and WP_052292060.1

21. ISC [4Fe-4S] Reduction
   FADH2 + 2 H+ + IscU with two bound [2Fe-2S] clusters => FAD + IscU with bound [4Fe-4S] cluster  (cytosol)
   Genes: sufU and WP_052292060.1

22. ISC [4Fe-4S] Transfer
   4 H+ + IscU with bound [4Fe-4S] cluster => [4Fe-4S] iron-sulfur cluster + IscU scaffold protein  (cytosol)
   Genes: sufU and WP_052292060.1

23. ISC [2Fe-2S] Transfer
   4 H+ + IscU with bound [2Fe-2S] cluster => [2Fe-2S] iron-sulfur cluster + IscU scaffold protein  (cytosol)
   Genes: sufU and WP_052292060.1

24. 5'-deoxyadenosine nuclosidase
   5'-Deoxyadenosine + H2O => 5'-deoxyribose + Adenine  (cytosol)

25. Pantothenate kinase, EC 2.7.1.33
   ATP + (R)-Pantothenate => D-4'-Phosphopantothenate + ADP + H+  (cytosol)
   Genes: SMON_RS01200 or udk

26. Phosphopantothenate-cysteine ligase, EC 6.3.2.5
   D-4'-Phosphopantothenate + CTP + L-Cysteine => N-((R)-4-Phosphopantothenoyl)-L-cysteine + CMP + H+ + Diphosphate  (cytosol)
   Genes: coaBC

27. Phosphopantothenoylcysteine decarboxylase, EC 4.1.1.36
   N-((R)-4-Phosphopantothenoyl)-L-cysteine + H+ => CO2 + Pantetheine 4'-phosphate  (cytosol)
   Genes: coaBC

28. Pantetheine-phosphate adenylyltransferase, EC 2.7.7.3
   ATP + H+ + Pantetheine 4'-phosphate => Dephospho-CoA + Diphosphate  (cytosol)
   Genes: coaD

29. Dephospho-CoA kinase, EC 2.7.1.24
   ATP + Dephospho-CoA => ADP + CoA + H+  (cytosol)
   Genes: coaE

30. Riboflavin kinase, EC 2.7.1.26
   ATP + Riboflavin => ADP + FMN + H+  (cytosol)
   Genes: ribF

31. FMN adenylyltransferase, EC 2.7.7.2
   ATP + FMN + H+ => FAD + Diphosphate  (cytosol)
   Genes: ribF

32. FMN reductase, EC 1.5.1.42
   FMN + H+ + NADH => Reduced FMN + NAD+  (cytosol)
   Genes: SMON_RS07095

33. Ribosylnicotinamide kinase, EC 2.7.1.22
   ATP + N Ribosylnicotinamide C11H15N2O5 => ADP + H+ + NMN  (cytosol)
   Genes: SMON_RS07020

34. Nicotinamide-nucleotide adenylyltransferase, EC 2.7.7.18
   ATP + H+ + NMN => NAD+ + Diphosphate  (cytosol)

35. Thiamine kinase, EC 2.7.1.89
   ATP + Thiamin => ADP + H+ + Thiamin monophosphate  (cytosol)
   Genes: SMON_RS05425

36. Thiamine-phosphate kinase, EC 2.7.4.16
   ATP + Thiamin monophosphate => ADP + Thiamine diphosphate  (cytosol)
   Genes: thiI

Genes: mltG, SMON_RS05000, SMON_RS03190, coaE, ribF, SMON_RS07095, SMON_RS04180, sufU, WP_052292060.1, fni, WP_080513355.1, SMON_RS06185, SMON_RS01200, udk, coaBC, coaD, SMON_RS07020, SMON_RS05425, thiI, uppS